UDP-N-acetyl-alpha-D-glucosamine biosynthesis in Alkalibaculum bacchi

Class: Nucleotide-sugar biosynthesis. Proteins placed by automatic annotation (unreviewed entries).

Sub-pathway: UDP-N-acetyl-alpha-D-glucosamine from N-acetyl-alpha-D-glucosamine 1-phosphate
Step 1 of 1: UDP-N-acetylglucosamine diphosphorylase (EC 2.7.7.23); glucosamine-1-phosphate N-acetyltransferase (EC 2.3.1.157). Genes: glmU (DES36_104153, A0A366IBI6)
  N-acetyl-alpha-D-glucosamine 1-phosphate + UTP + H(+) = UDP-N-acetyl-alpha-D-glucosamine + diphosphate [RHEA:13509]
  alpha-D-glucosamine 1-phosphate + acetyl-CoA = N-acetyl-alpha-D-glucosamine 1-phosphate + CoA + H(+) [RHEA:13725]
